Ribosome biogenesis in eukaryotes - Rahnella sikkimica
KEGG pathway rox03008
Organism: Rahnella sikkimica (Prokaryotes > Bacteria > Enterobacteria > Rahnella)
The steps and any description are KEGG's general ones. This genome's genes are matched to them by orthology.
Class: Genetic Information Processing > Translation

[Genes]
* BV494_12230: ribonuclease III [K03685; EC 3.1.26.3]
* BV494_14655: oligoribonuclease [K13288; EC 3.1.-.-]
* BV494_18745: serine protein kinase RIO [K07178; EC 2.7.11.1]
